A KEGG organism pathway
Organism: Paenibacillus lycopersici (Prokaryotes > Bacteria > Bacilli > Paenibacillus)
Projected from a reference pathway through KEGG orthologs, so not all of it need apply to this organism.

[Reaction sequence 1 (genes listed for only part of it)]
1. Triacylglycerol => 1,2-Diacyl-sn-glycerol. Triacylglycerol + H2O <=> 1,2-Diacyl-sn-glycerol + Fatty acid (R02250, EC 3.1.1.3). Catalysed by triacylglycerol lipase: GXP70_05995.
2. 1,2-Diacyl-sn-glycerol => 1-Acylglycerol. 1,2-Diacyl-sn-glycerol + H2O <=> 1-Acylglycerol + Fatty acid (R02687, EC 3.1.1.3). Catalysed by triacylglycerol lipase: GXP70_05995.
3. 1-Acylglycerol => Glycerol. Reaction R01351. No gene is listed for this step.

[Further reactions]
- 1-Acyl-sn-glycerol 3-phosphate => Phosphatidate. Phosphatidate + CoA <=> 1-Acyl-sn-glycerol 3-phosphate + Acyl-CoA (R02241, EC 2.3.1.51). Catalysed by 1-acyl-sn-glycerol-3-phosphate acyltransferase: GXP70_11605.
- Glycerol => sn-Glycerol 3-phosphate. ATP + Glycerol <=> ADP + sn-Glycerol 3-phosphate (R00847, EC 2.7.1.30). Catalysed by glycerol kinase: glpK (GXP70_21725), glpK (GXP70_25930).
- Acyl phosphate + sn-Glycerol 3-phosphate => 1-Acyl-sn-glycerol 3-phosphate. Acyl phosphate + sn-Glycerol 3-phosphate <=> 1-Acyl-sn-glycerol 3-phosphate + Orthophosphate (R12241, EC 2.3.1.275). Catalysed by acyl phosphate:glycerol-3-phosphate acyltransferase: GXP70_02645, plsY (GXP70_11635).
- 1,2-Diacyl-sn-glycerol => Phosphatidate. ATP + 1,2-Diacyl-sn-glycerol <=> ADP + Phosphatidate (R02240, EC 2.7.1.107). Catalysed by diacylglycerol kinase (ATP): GXP70_04680.
- 1,2-Diacyl-sn-glycerol => 3-D-Glucosyl-1,2-diacylglycerol. UDP-glucose + 1,2-Diacyl-sn-glycerol <=> UDP + 3-D-Glucosyl-1,2-diacylglycerol (R02689, EC 2.4.1.315). Catalysed by processive 1,2-diacylglycerol beta-glucosyltransferase: GXP70_04025, GXP70_08010.
- 3-D-Glucosyl-1,2-diacylglycerol => Diglucosyldiacylglycerol. 3-D-Glucosyl-1,2-diacylglycerol + UDP-glucose <=> Diglucosyldiacylglycerol + UDP (R04377, EC 2.4.1.315). Catalysed by processive 1,2-diacylglycerol beta-glucosyltransferase: GXP70_04025, GXP70_08010.
- Diglucosyldiacylglycerol => Glycerophosphoglycoglycerolipid. Phosphatidylglycerol + Diglucosyldiacylglycerol <=> 1,2-Diacyl-sn-glycerol + Glycerophosphoglycoglycerolipid (R05081, EC 2.7.8.20). Catalysed by lipoteichoic acid synthase: GXP70_20460.
- Digalactosyl-diacylglycerol => 1,2-Diacyl-3-beta-D-galactosyl-sn-glycerol. Digalactosyl-diacylglycerol + H2O <=> 1,2-Diacyl-3-beta-D-galactosyl-sn-glycerol + D-Galactose (R04470, EC 3.2.1.22). Catalysed by alpha-galactosidase: melA (GXP70_05245), GXP70_20490, melA (GXP70_24420), melA (GXP70_26455); alpha-galactosidase: GXP70_01350, GXP70_02765, GXP70_20545, GXP70_23005, GXP70_23980.
- 1,2-Diacyl-sn-glycerol => 1,2-Diacyl-3-alpha-D-glucosyl-sn-glycerol. UDP-glucose + 1,2-Diacyl-sn-glycerol <=> UDP + 1,2-Diacyl-3-alpha-D-glucosyl-sn-glycerol (R10850, EC 2.4.1.337). Catalysed by 1,2-diacylglycerol 3-alpha-glucosyltransferase: GXP70_16435.
- alpha-Kojibiosyldiacylglycerol => Glycerophosphoglycoglycerolipid. Phosphatidylglycerol + alpha-Kojibiosyldiacylglycerol <=> 1,2-Diacyl-sn-glycerol + Glycerophosphoglycoglycerolipid (R10849, EC 2.7.8.20). Catalysed by lipoteichoic acid synthase: GXP70_20460.
- D-Glyceraldehyde <=> D-Glycerate. D-Glyceraldehyde + NAD+ + H2O <=> D-Glycerate + NADH + H+ (R01752, EC 1.2.1.3). Catalysed by aldehyde dehydrogenase (NAD+): GXP70_14110, GXP70_22655.
- D-Glycerate => 2-Phospho-D-glycerate. D-Glycerate + ATP <=> 2-Phospho-D-glycerate + ADP (R08572, EC 2.7.1.165). Catalysed by glycerate 2-kinase: GXP70_17010.
- Glycerol <=> D-Glyceraldehyde. Glycerol + NADP+ <=> D-Glyceraldehyde + NADPH + H+ (R01041, EC 1.1.1.2). Catalysed by alcohol dehydrogenase (NADP+): GXP70_19590.
- Acyl-[acyl-carrier protein] => Acyl phosphate. Acyl-[acyl-carrier protein] + Orthophosphate <=> Acyl phosphate + Acyl-carrier protein (R12240, EC 2.3.1.274). Catalysed by phosphate acyltransferase: plsX (GXP70_12135).

Name of this pathway: Glycerolipid metabolism - Paenibacillus lycopersici
KEGG pathway plyc00561
Class: Metabolism > Lipid metabolism
